One subsystem of 2850322.3 (emmamglass/ProbioticsAndWomensHealth), a genome-scale metabolic model of Diplocloster modestus: 15 reactions and 33 genes.
The model file names no subsystems; reactions are grouped by the subsystem or pathway that their identifiers have in BiGG, VMH, KEGG or MetaCyc, so a group may be only a fragment of its pathway.
The model names genes by KEGG entries, such as vig:BKP57_05100. These are probably homologs, not this organism's own genes.

reaction | equation | compartment | EC | gene rule | PMID
chitobiose N-acetylglucosaminohydrolase | Chitobiose + H2O ⇌ 2 N-Acetyl-beta-D-glucosamine | cytosol | 3.2.1.52 | vig:BKP57_05100 or aaxa:NCTC10138_00181 or agi:FSB73_02400 or anr:Ana3638_24065 or aalg:AREALGSMS7_02780 or spik:EXU85_04240 or sga:GALLO_1596 or sru:SRU_0372 or paef:R50345_22120 or abra:BN85314460 | -
Atp:D-Glucosamine 6-Phosphotransferase | GLUM + ATP ⇌ ADP + H+ + D-Glucosamine phosphate | cytosol | 2.7.1.1, 2.7.1.8 | pht:BLM14_04600 or rad:CO657_32615 | -
D-Glucosamine-6-Phosphate Aminohydrolase (Ketol Isomerizing) | D-Glucosamine phosphate + H2O ⇌ NH3 + 6-O-phosphonato-beta-D-fructofuranose | cytosol | 3.5.99.6 | rgn:RGna_10655 or pbk:Back11_27160 or gmr:GmarT_58980 | -
Glucosamine-Phosphate N-Acetyltransferase | Acetyl-CoA + D-Glucosamine phosphate → N-Acetyl-D-glucosamine 6-phosphate + CoA + H+ | cytosol | 2.3.1.4 | nox:C5F49_02950 | -
N-Acetyl-D-glucosamine-6-phosphate amidohydrolase | H2O + N-Acetyl-D-glucosamine 6-phosphate ⇌ Acetate + D-Glucosamine phosphate | cytosol | 3.5.1.25 | mgk:FSB76_29965 or acac:EYQ97_10750 | -
Phosphoglucosamine Mutase | D-Glucosamine phosphate ⇌ D-Glucosamine1-phosphate | cytosol | 5.4.2.10 | ehl:EHLA_0713 or rho:RHOM_12395 | -
Glucosamine-1-Phosphate N-Acetyltransferase | Acetyl-CoA + D-Glucosamine1-phosphate → CoA + H+ + N-Acetyl-D-glucosamine1-phosphate | cytosol | 2.3.1.157 | deh:cbdbA499 or bthv:CQJ30_00285 or cya:CYA_1151 | -
Udp-N-Acetylglucosamine Diphosphorylase | UTP + N-Acetyl-D-glucosamine1-phosphate ⇌ UDP-N-acetylglucosamine + PPi | cytosol | 2.7.7.23 | deh:cbdbA499 or bthv:CQJ30_00285 or cya:CYA_1151 | -
Phosphoenolpyruvate:Udp-N-Acetyl-D-Glucosamine 1-Carboxyvinyl-Transferase | UDP-N-acetylglucosamine + Phosphoenolpyruvate → UDP-N-acetylglucosamine enolpyruvate + Phosphate | cytosol | 2.5.1.7 | acel:acsn021_28360 or bpro:PMF13cell1_01405 or nsn:EXE58_17550 or brx:BH708_04515 | -
UDP-N-acetylmuramate:NADP+ oxidoreductase | UDP-MurNAc + NADP ⇌ UDP-N-acetylglucosamine enolpyruvate + NADPH + H+ | cytosol | 1.1.1.158, 1.3.1.98 | csci:HDCHBGLK_00667 or ene:ENT_17020 | -
UDP-N-acetylmuramate:NADP+ oxidoreductase | UDP-MurNAc + NAD ⇌ NADH + H+ + UDP-N-acetylglucosamine enolpyruvate | cytosol | 1.1.1.158, 1.3.1.98 | csci:HDCHBGLK_00667 or ene:ENT_17020 | -
N-Acetyl-D-glucosamine 6-phosphate 2-epimerase | N-Acetyl-D-glucosamine 6-phosphate ⇌ N-Acetylmannosamine 6-phosphate | cytosol | 5.1.3.9 | tto:Thethe_01908 or hsd:SD1D_1252 | -
Udp-4-Deoxy-4-Formamido-L-Arabinose:Undecaprenyl-Phosphate 4-Deoxy-4-Formamido-L-Arabinosyltransferase | UDP-L-Ara4FN + H+ + Undecaprenylphosphate ⇌ Undecaprenyl phosphate alpha-L-Ara4FN + UDP | cytosol | 2.4.2.-, 2.7.8.30 | dav:DESACE_07045 | -
CTP:N-acetylneuraminate cytidylyltransferase | 5-acetamido-3,5-dideoxy-D-glycero-beta-D-galacto-non-2-ulopyranosonate + CTP → CMP-N-acetylneuraminate + PPi + H+ | cytosol | 2.7.7.43 | fcm:BIW12_03120 | -
Ctp:N-Glycoloylneuraminate Cytidylyltransferase | NeuNGc + CTP → CMP-NeuNGc + PPi + H+ | cytosol | 2.7.7.43 | fcm:BIW12_03120 | -

Genes: deh:cbdbA499, bthv:CQJ30_00285, cya:CYA_1151, rgn:RGna_10655, pbk:Back11_27160, gmr:GmarT_58980, vig:BKP57_05100, aaxa:NCTC10138_00181, agi:FSB73_02400, anr:Ana3638_24065, aalg:AREALGSMS7_02780, spik:EXU85_04240, sga:GALLO_1596, sru:SRU_0372, paef:R50345_22120, abra:BN85314460, nox:C5F49_02950, pht:BLM14_04600, rad:CO657_32615, csci:HDCHBGLK_00667, ene:ENT_17020, dav:DESACE_07045, ehl:EHLA_0713, rho:RHOM_12395, fcm:BIW12_03120, acel:acsn021_28360, bpro:PMF13cell1_01405, nsn:EXE58_17550, brx:BH708_04515, mgk:FSB76_29965, acac:EYQ97_10750, tto:Thethe_01908, hsd:SD1D_1252

Subsystem: Amino sugar and nucleotide sugar metabolism